A KEGG organism pathway
Organism: Staphylococcus agnetis (Prokaryotes > Bacteria > Bacilli > Staphylococcus)
The steps and any description are KEGG's general ones. This genome's genes are matched to them by orthology.

## Reactions
- Succinate semialdehyde => Succinate. Succinate semialdehyde + NAD+ + H2O <=> Succinate + NADH + H+ (R00713, EC 1.2.1.16). Catalysed by succinate-semialdehyde dehydrogenase / glutarate-semialdehyde dehydrogenase: EP23_08360, EP23_08880.
- Succinate semialdehyde => Succinate. Succinate semialdehyde + NADP+ + H2O <=> Succinate + NADPH + H+ (R00714, EC 1.2.1.16, 1.2.1.79). Catalysed by succinate-semialdehyde dehydrogenase / glutarate-semialdehyde dehydrogenase: EP23_08360, EP23_08880.
- L-Glutamate <=> Ammonia + 2-Oxoglutarate. L-Glutamate + NAD+ + H2O <=> 2-Oxoglutarate + Ammonia + NADH + H+ (R00243, EC 1.4.1.2). Catalysed by glutamate dehydrogenase: EP23_00510.
- L-Glutamate <=> Ammonia + 2-Oxoglutarate. L-Glutamate + NADP+ + H2O <=> 2-Oxoglutarate + Ammonia + NADPH + H+ (R00248, EC 1.4.1.13). Catalysed by glutamate synthase (NADPH) large chain: gltB (EP23_10770); glutamate synthase (NADPH) small chain: EP23_10775.
- L-Glutamine + 2-Oxoglutarate => L-Glutamate. 2 L-Glutamate + NADP+ <=> L-Glutamine + 2-Oxoglutarate + NADPH + H+ (R00114, EC 1.4.1.13). Catalysed by glutamate synthase (NADPH) large chain: gltB; glutamate synthase (NADPH) small chain: EP23_10775.
- L-Glutamate => L-Glutamine. ATP + L-Glutamate + Ammonia <=> ADP + Orthophosphate + L-Glutamine (R00253, EC 6.3.1.2). Catalysed by glutamine synthetase: glnA (EP23_02595), EP23_08875.
- L-Glutamine => Ammonia + L-Glutamate. L-Glutamine + H2O <=> L-Glutamate + Ammonia (R00256, EC 3.5.1.2, 6.3.5.5). Catalysed by carbamoyl-phosphate synthase large subunit: carB (EP23_02010); carbamoyl-phosphate synthase small subunit: carA (EP23_02005); phosphoribosylformylglycinamidine synthase subunit PurQ / glutaminase: purQ (EP23_01450).
- L-Glutamine => Carbamoyl phosphate. 2 ATP + L-Glutamine + HCO3- + H2O <=> 2 ADP + Orthophosphate + L-Glutamate + Carbamoyl phosphate (R00575, EC 6.3.5.5). Catalysed by carbamoyl-phosphate synthase large subunit: carB; carbamoyl-phosphate synthase small subunit: carA.
- 2-Oxoglutaramate => 2-Oxoglutarate. 2-Oxoglutaramate + H2O <=> 2-Oxoglutarate + Ammonia (R00269, EC 3.5.1.3). Catalysed by omega-amidase: EP23_05985.
- L-Glutamine => D-Glucosamine 6-phosphate. L-Glutamine + D-Fructose 6-phosphate <=> L-Glutamate + D-Glucosamine 6-phosphate (R00768, EC 2.6.1.16). Catalysed by glutamine---fructose-6-phosphate transaminase (isomerizing): glmS (EP23_06535).
- L-Glutamine => 5-Phosphoribosylamine. 5-Phosphoribosylamine + Diphosphate + L-Glutamate <=> L-Glutamine + 5-Phospho-alpha-D-ribose 1-diphosphate + H2O (R01072, EC 2.4.2.14). Catalysed by amidophosphoribosyltransferase: EP23_01460.
- (S)-1-Pyrroline-5-carboxylate <=> L-Glutamate. (S)-1-Pyrroline-5-carboxylate + NAD+ + 2 H2O <=> L-Glutamate + NADH + H+ (R00707, EC 1.2.1.88). Catalysed by 1-pyrroline-5-carboxylate dehydrogenase: pruA (EP23_00500).
- (S)-1-Pyrroline-5-carboxylate <=> L-Glutamate. (S)-1-Pyrroline-5-carboxylate + NADP+ + 2 H2O <=> L-Glutamate + NADPH + H+ (R00708, EC 1.2.1.88). Catalysed by 1-pyrroline-5-carboxylate dehydrogenase: pruA.
- Pyruvate => L-Alanine. L-Alanine + NAD+ + H2O <=> Pyruvate + Ammonia + NADH + H+ (R00396, EC 1.4.1.1). Catalysed by alanine dehydrogenase: ald (EP23_04315).
- 2-Oxosuccinamate => Oxaloacetate. 2-Oxosuccinamate + H2O <=> Oxaloacetate + Ammonia (R00348, EC 3.5.1.3). Catalysed by omega-amidase: EP23_05985.
- L-Asparagine => L-Aspartate. L-Asparagine + H2O <=> L-Aspartate + Ammonia (R00485, EC 3.5.1.1). Catalysed by L-asparaginase: EP23_03275.
- L-Aspartate => N6-(1,2-Dicarboxyethyl)-AMP. GTP + IMP + L-Aspartate <=> GDP + Orthophosphate + N6-(1,2-Dicarboxyethyl)-AMP (R01135, EC 6.3.4.4). Catalysed by adenylosuccinate synthase: EP23_09925.
- N6-(1,2-Dicarboxyethyl)-AMP => Fumarate. N6-(1,2-Dicarboxyethyl)-AMP <=> Fumarate + AMP (R01083, EC 4.3.2.2). Catalysed by adenylosuccinate lyase: purB (EP23_05715).
- L-Aspartate => N-Carbamoyl-L-aspartate. Carbamoyl phosphate + L-Aspartate <=> Orthophosphate + N-Carbamoyl-L-aspartate (R01397, EC 2.1.3.2). Catalysed by aspartate carbamoyltransferase catalytic subunit: EP23_01995.
- L-Aspartate => N-(L-Arginino)succinate. ATP + L-Citrulline + L-Aspartate <=> AMP + Diphosphate + N-(L-Arginino)succinate (R01954, EC 6.3.4.5). Catalysed by argininosuccinate synthase: EP23_00525.
- N-(L-Arginino)succinate => Fumarate. N-(L-Arginino)succinate <=> Fumarate + L-Arginine (R01086, EC 4.3.2.1). Catalysed by argininosuccinate lyase: argH (EP23_00520).

This pathway is Alanine, aspartate and glutamate metabolism - Staphylococcus agnetis.
KEGG pathway sagq00250
Class: Metabolism > Amino acid metabolism
